5-phospho-alpha-D-ribose 1-diphosphate biosynthesis in Crypturellus soui

Class: Metabolic intermediate biosynthesis. Proteins placed by automatic annotation (unreviewed entries).

Sub-pathway: 5-phospho-alpha-D-ribose 1-diphosphate from D-ribose 5-phosphate (route I)
Step 1 of 1: ribose-phosphate diphosphokinase (EC 2.7.6.1). Genes: Prps2 (CRYSOU_R09552, A0A7K4KL20)
  D-ribose 5-phosphate + ATP = 5-phospho-alpha-D-ribose 1-diphosphate + AMP + H(+) [RHEA:15609]
